Organism: Equus caballus

Receptors in cell-cell communication lists:
- ACKR3: listed by ConnectomeDB2025; inferred from the human pair; PMID 26139098
- CD74: listed by ConnectomeDB2025; inferred from the human pair; PMID 12782713, 26039541
- CXCR2: listed by ConnectomeDB2025; inferred from the human pair; PMID 17435771
- CXCR4: listed by ConnectomeDB2025; inferred from the human pair; PMID 17435771
- EGFR: listed by ConnectomeDB2025; inferred from the human pair; PMID 26280537

Ligand: MIF